Bacterial secretion system - Helicobacter bizzozeronii
KEGG pathway hbi03070
Organism: Helicobacter bizzozeronii (Prokaryotes > Bacteria > Campylobacterota > Helicobacter)
The steps and any description are KEGG's general ones. This genome's genes are matched to them by orthology.
Class: Environmental Information Processing > Membrane transport

## Genes
- HBZC1_04640: protein-export membrane protein SecD (TC 3.A.5.1.1) [K03072]
- HBZC1_04650: protein-export membrane protein SecF (TC 3.A.5.1.1) [K03074]
- HBZC1_05020: preprotein translocase subunit SecE (TC 3.A.5.1.1) [K03073]
- HBZC1_00310: preprotein translocase subunit SecG (TC 3.A.5.1.1) [K03075]
- HBZC1_09940: preprotein translocase secY subunit (TC 3.A.5.1.1) [K03076]
- HBZC1_04630: preprotein translocase subunit YajC (TC 3.A.5.1.1) [K03210]
- HBZC1_09150: Inner membrane protein translocase component YidC, long form [K03217]
- HBZC1_16120: protein export cytoplasm protein SecA ATPase RNA helicase (TC 3.A.5.1.1) [K03070; EC 7.4.2.8]
- HBZC1_04120: signal recognition particle receptor protein FtsY (=alpha subunit) (TC 3.A.5.1.1) [K03110]
- HBZC1_15320: signal recognition particle, subunit Ffh SRP54 (TC 3.A.5.1.1) [K03106; EC 3.6.5.4]
- HBZC1_10870: twin-arginine translocation protein TatA [K03116]
- HBZC1_10370: twin-arginine translocation protein TatB [K03117]
- HBZC1_10380: twin-arginine translocation protein TatC [K03118]
- HBZC1_17090: ATPase provides energy for both assembly of type IV secretion complex and secretion of T-DNA complex (VirB11) [K03196; EC 7.4.2.8]
- HBZC1_06180: ATPase provides energy for both assembly of type IV secretion complex and secretion of T-DNA complex (VirB11) [K03196; EC 7.4.2.8]
- HBZC1_17110: conjugal transfer protein (traG) [K03205; EC 7.4.2.8]
